L-homocysteine biosynthesis in Zhengella mangrovi

Class: Amino-acid biosynthesis. Proteins placed by automatic annotation (unreviewed entries).

Sub-pathway: L-homocysteine from S-adenosyl-L-homocysteine
Step 1 of 1: adenosylhomocysteinase (EC 3.13.2.1). Genes: ahcY (CSC94_02950, A0A2G1QU23)
  S-adenosyl-L-homocysteine + H2O = L-homocysteine + adenosine [RHEA:21708]
